A KEGG organism pathway
Organism: Anoxybacterium hadale (Prokaryotes > Bacteria > Clostridia > Anoxybacterium)
The steps and any description are KEGG's general ones. This genome's genes are matched to them by orthology.
Only part of this genome's gene assignments is listed here.

Genes:
  FRZ06_10385: long-chain fatty acid--CoA ligase [K01897; EC 6.2.1.3]
  FRZ06_14285: long-chain fatty acid--CoA ligase [K01897; EC 6.2.1.3]
  nudC (FRZ06_19060): NAD+ diphosphatase [K03426; EC 3.6.1.22]
  FRZ06_04085: catalase [K03781; EC 1.11.1.6]
  FRZ06_01855: superoxide dismutase family protein [K04565; EC 1.15.1.1]

This pathway is Peroxisome - Anoxybacterium hadale.
KEGG pathway ahad04146
Class: Cellular Processes > Transport and catabolism
